EMBL GEMs Paludisphaera borealis PX4: Carbohydrates and related molecules
Organism: Paludisphaera borealis PX4
8 reactions and 4 genes.
The model file names no subsystems; reactions are grouped by the subsystem or pathway that their identifiers have in BiGG, VMH, KEGG or MetaCyc, so a group may be only a fragment of its pathway.

- H2O + NAD+ + Propanal => 2 H+ + NADH + Propionate (n-C3:0) in the cytosol. Aldehyde dehydrogenase  propanal  NAD, encoded by WP_076342932.1.
- H2O + NAD+ + Aminoacetaldehyde => Glycine + H+ + NADH in the cytosol. Aldehyde dehydrogenase  aminoacetaldehyde  NAD, encoded by WP_076342932.1.
- H2O + NAD+ + Hexanal => 2 H+ + Hexanoate (n-C6:0) + NADH in the cytosol. Aldehyde dehydrogenase  hexanal  NAD (EC 1.2.1.3, 1.2.1.36, 1.2.1.48), encoded by WP_076342932.1.
- D Galactarate => H2O + 5 Dehydro 4 deoxy D glucarate in the cytosol. Galactarate dehydratase (EC 4.2.1.42), encoded by WP_076351219.1.
- 5 Dehydro 4 deoxy D glucarate => Pyruvate + 2 Hydroxy 3 oxopropanoate in the cytosol. 5 dehydro 4 deoxyglucarate aldolase (EC 4.1.2.20), no gene assigned.
- (R)-Glycerate + NAD+ <=> H+ + NADH + 2 Hydroxy 3 oxopropanoate in the cytosol. 2 hydroxy 3 oxopropionate reductase  NAD (EC 1.1.1, 1.1.1.60), encoded by WP_076343762.1.
- ATP + 2-Inosose => ADP + Dihydroxyacetone phosphate + 2 H+ + Malonate semialdehyde in the cytosol. Inositol catabolic reactions  lumped, no gene assigned.
- 3 H2O + Alpha L Arabinan => 3 L-Arabinose in the extracellular space. Alpha N arabinofuranosidase, encoded by WP_076349903.1.

Genes: WP_076342932.1, WP_076351219.1, WP_076343762.1, WP_076349903.1